Organism: Durio zibethinus
Source: MapMan bin assignment (PLAZA 5.0)

Genes assigned to this bin (1):
- Duzib187G1593

MapMan bin: RNA biosynthesis > transcriptional regulation > Homeobox  transcription factor superfamily > transcription factor (PINTOX)
Identifier: 15.5.3.10
Parent bin: RNA biosynthesis > transcriptional regulation > Homeobox  transcription factor superfamily
